Type IX secretion/gliding motility system in Cryomorphaceae bacterium ECT2AJA-044

Genome GCA_017798125.1 (Bacteroidota); 16 of 17 orthologous groups present.

- PorK, Type IX secretion system/gliding motility periplasmic component PorK/GldK, forms PorK-PorN ring (COG6063): HZ996_01095 (QTN37785.1, 441 aa)
- PorL, Type IX secretion system/gliding motility motor stator component PorL/GldL (COG6064): HZ996_01090 (QTN37784.1, 208 aa)
- PorM, Type IX secretion system/gliding motility motor rotor component PorM/GldM (COG6065): HZ996_01085 (QTN37783.1, 518 aa)
- PorN, Type IX secretion system/gliding motility periplasmic component PorN/GldN, forms PorK-PorN ring (COG6066): HZ996_01080 (QTN37782.1, 287 aa)
- PorP, Outer membrane porin, includes type IX secretion system component PorP/SprF (COG6067): HZ996_01100 (QTN37786.1, 310 aa), HZ996_05975 (QTN38717.1, 323 aa), HZ996_09315 (QTN39329.1, 326 aa), HZ996_10575 (QTN39561.1, 315 aa), HZ996_11245 (QTN39690.1, 292 aa)
- PorQ, Type IX secretion system outer membrane component PorQ (COG6068): HZ996_07990 (QTN39075.1, 340 aa)
- PorT, Type IX secretion system outer membrane porin PorT/SprT, contains beta-barrel domain (COG6069): HZ996_00555 (QTN37685.1, 183 aa), HZ996_03000 (QTN38147.1, 487 aa), HZ996_03705 (QTN38282.1, 234 aa), HZ996_05665 (QTN38660.1, 206 aa), HZ996_06495 (QTN38810.1, 245 aa), HZ996_08505 (QTN39176.1, 230 aa), HZ996_09375 (QTN39340.1, 193 aa)
- PorU, Type IX secretion system sortase component PorU (COG6070): HZ996_05980 (QTN38718.1, 1273 aa)
- PorV, Type IX secretion system outer membrane component PorV/LptO (COG6071): HZ996_00795 (QTN37728.1, 349 aa), HZ996_05535 (QTN38635.1, 357 aa), HZ996_05985 (QTN38719.1, 408 aa)
- PorW, Type IX secretion system component PorW/SprE, contains TPR repeats (COG6072): HZ996_03345 (QTN38212.1, 878 aa)
- Plug, Type IX secretion system periplasmic plug component (COG6074): HZ996_06580 (QTN38827.1, 433 aa)
- PorX, Response regulator PorX of type IX secretion system, combines REC and PglZ domains (COG6076): HZ996_00135 (QTN37609.1, 518 aa)
- SprA, Type IX secretion system outer membrane translocon component Sov/SprA (COG6073): HZ996_04640 (QTN38463.1, 2376 aa)
- SprB, Cell surface protein, contains SprB repeat of type IX secretion system (COG6075): HZ996_01025 (QTN37773.1, 2093 aa), HZ996_01035 (QTN37774.1, 1471 aa), HZ996_01040 (QTN37775.1, 920 aa), HZ996_01045 (QTN37776.1, 2081 aa), HZ996_01050 (QTN39981.1, 138 aa), HZ996_01055 (QTN37777.1, 203 aa), HZ996_01750 (QTN37912.1, 880 aa), HZ996_03880 (QTN38315.1, 3216 aa), HZ996_04935 (QTN38518.1, 4639 aa), HZ996_06735 (QTN38855.1, 599 aa), HZ996_10585 (QTN39563.1, 3265 aa), HZ996_10820 (QTN39610.1, 3532 aa)
- CTD-A, Type IX system secreted protein, contains C-terminal sorting domain type A (COG6083): HZ996_00020 (QTN37586.1, 1472 aa), HZ996_00190 (QTN37619.1, 353 aa), HZ996_00565 (QTN37686.1, 432 aa), HZ996_00845 (QTN37738.1, 969 aa), HZ996_00920 (QTN37753.1, 542 aa), HZ996_00925 (QTN37754.1, 526 aa), HZ996_00930 (QTN37755.1, 413 aa), HZ996_00935 (QTN37756.1, 577 aa), HZ996_01025 (QTN37773.1, 2093 aa), HZ996_01040 (QTN37775.1, 920 aa), HZ996_01325 (QTN37831.1, 810 aa), HZ996_01370 (QTN37839.1, 410 aa), HZ996_01375 (QTN37840.1, 309 aa), HZ996_01385 (QTN37842.1, 726 aa), HZ996_01505 (QTN37866.1, 542 aa), HZ996_01750 (QTN37912.1, 880 aa), HZ996_01900 (QTN37942.1, 277 aa), HZ996_01915 (QTN37945.1, 656 aa), HZ996_02240 (QTN38006.1, 1372 aa), HZ996_02275 (QTN38013.1, 1259 aa), HZ996_02300 (QTN38018.1, 447 aa), HZ996_02400 (QTN38037.1, 419 aa), HZ996_02465 (QTN38046.1, 537 aa), HZ996_02740 (QTN38101.1, 549 aa), HZ996_02985 (QTN38146.1, 655 aa), HZ996_03010 (QTN38149.1, 846 aa), HZ996_03130 (QTN38170.1, 703 aa), HZ996_03135 (QTN38171.1, 701 aa), HZ996_03140 (QTN38172.1, 678 aa), HZ996_03235 (QTN38190.1, 544 aa), HZ996_03270 (QTN38197.1, 769 aa), HZ996_03590 (QTN38259.1, 3689 aa), HZ996_03685 (QTN38278.1, 348 aa), HZ996_03715 (QTN38284.1, 449 aa), HZ996_03725 (QTN38285.1, 451 aa), HZ996_03750 (QTN38290.1, 539 aa), HZ996_03775 (QTN38295.1, 454 aa), HZ996_03790 (QTN38298.1, 1246 aa), HZ996_03880 (QTN38315.1, 3216 aa), HZ996_04030 (QTN38344.1, 430 aa), HZ996_04095 (QTN38357.1, 508 aa), HZ996_04145 (QTN38366.1, 617 aa), HZ996_04240 (QTN38384.1, 2559 aa), HZ996_04355 (QTN38406.1, 2137 aa), HZ996_04620 (QTN38459.1, 591 aa), HZ996_04625 (QTN38460.1, 229 aa), HZ996_04935 (QTN38518.1, 4639 aa), HZ996_04970 (QTN38525.1, 554 aa), HZ996_05095 (QTN38548.1, 579 aa), HZ996_05285 (QTN38586.1, 565 aa), HZ996_05440 (QTN38616.1, 383 aa), HZ996_05475 (QTN38623.1, 616 aa), HZ996_05750 (QTN38676.1, 465 aa), HZ996_06200 (QTN38756.1, 453 aa), HZ996_06270 (QTN38769.1, 826 aa), HZ996_06405 (QTN38794.1, 431 aa), HZ996_06675 (QTN38845.1, 726 aa), HZ996_07225 (QTN38938.1, 405 aa), HZ996_07585 (QTN38999.1, 781 aa), HZ996_07825 (QTN39045.1, 366 aa), HZ996_07935 (QTN39065.1, 510 aa), HZ996_08345 (QTN39144.1, 921 aa), HZ996_08600 (QTN39195.1, 974 aa), HZ996_08635 (QTN39202.1, 208 aa), HZ996_08820 (QTN39237.1, 580 aa), HZ996_09110 (QTN39290.1, 1050 aa), HZ996_09115 (QTN39291.1, 605 aa), HZ996_09245 (QTN39315.1, 235 aa), HZ996_09635 (QTN39389.1, 1644 aa), HZ996_09700 (QTN39401.1, 793 aa), HZ996_10020 (QTN39462.1, 473 aa), HZ996_10050 (QTN39467.1, 606 aa), HZ996_10120 (QTN39481.1, 665 aa), HZ996_10145 (QTN39484.1, 293 aa), HZ996_10360 (QTN39522.1, 2665 aa), HZ996_11165 (QTN39674.1, 252 aa), HZ996_11215 (QTN39684.1, 477 aa), HZ996_11530 (QTN39746.1, 607 aa), HZ996_11975 (QTN39831.1, 255 aa), HZ996_12105 (QTN39856.1, 1761 aa), HZ996_12110 (QTN39857.1, 1470 aa), HZ996_12115 (QTN39858.1, 1764 aa), HZ996_12400 (QTN39911.1, 544 aa), HZ996_12520 (QTN39932.1, 693 aa), HZ996_12575 (QTN39942.1, 110 aa), HZ996_12590 (QTN39945.1, 334 aa), HZ996_12595 (QTN39946.1, 337 aa)
- CTD-B, Type IX system secreted protein, contains C-terminal sorting domain type B (COG6085): HZ996_00540 (QTN37682.1, 1058 aa), HZ996_00850 (QTN37739.1, 404 aa), HZ996_01500 (QTN37865.1, 547 aa), HZ996_01770 (QTN37916.1, 206 aa), HZ996_02125 (QTN37985.1, 867 aa), HZ996_02460 (QTN38045.1, 491 aa), HZ996_05010 (QTN38533.1, 713 aa), HZ996_05015 (QTN38534.1, 637 aa), HZ996_06660 (QTN38842.1, 706 aa), HZ996_06895 (QTN38874.1, 1160 aa), HZ996_09310 (QTN39328.1, 621 aa), HZ996_10335 (QTN39517.1, 653 aa), HZ996_10820 (QTN39610.1, 3532 aa), HZ996_12380 (QTN39907.1, 1046 aa), HZ996_12385 (QTN39908.1, 1115 aa), HZ996_12585 (QTN39944.1, 712 aa)
Not found in this genome: CTD-C (COG6086)
